Pathway: Flagellar assembly - Mesoterricola sediminis
KEGG pathway msea02040
Organism: Mesoterricola sediminis (Prokaryotes > Bacteria > Acidobacteriota > Mesoterricola)
Projected from a reference pathway through KEGG orthologs, so not all of it need apply to this organism.
Class: Cellular Processes > Cell motility

Genes:
fliE (METESE_24410): flagellar hook-basal body complex protein FliE [K02408]
fliF (METESE_24420): flagellar M-ring protein [K02409]
fliG (METESE_24430): flagellar motor switch protein FliG [K02410]
METESE_24440: hypothetical protein [K02411]
METESE_24450: flagellar protein export ATPase FliI [K02412; EC 7.4.2.8]
METESE_24460: hypothetical protein [K02413]
METESE_11750: hypothetical protein [K02415]
fliM (METESE_23760): flagellar motor switch protein FliM [K02416]
fliN (METESE_11740): flagellar motor switch protein FliN [K02417]
METESE_23770: flagellar motor switch protein FliN [K02417]
METESE_15260: hypothetical protein [K02418]
fliP (METESE_15250): flagellar biosynthetic protein FliP [K02419]
fliQ (METESE_15240): flagellar biosynthetic protein FliQ [K02420]
METESE_15230: flagellar biosynthetic protein FliR [K02421]
flhA (METESE_23720): flagellar biosynthesis protein FlhA [K02400]
METESE_15220: flagellar biosynthesis protein FlhB [K02401]
METESE_23530: hypothetical protein [K02386]
flgB (METESE_24390): flagellar basal body rod protein FlgB [K02387]
flgC (METESE_24400): flagellar basal-body rod protein FlgC [K02388]
METESE_24500: hypothetical protein [K02389]
flgE (METESE_24510): flagellar hook protein FlgE [K02390]
flgF (METESE_23550): flagellar basal-body rod protein FlgF [K02391]
flgG (METESE_23540): flagellar basal-body rod protein FlgG [K02392]
flgH (METESE_21590): flagellar L-ring protein [K02393]
flgI (METESE_21580): flagellar P-ring protein [K02394]
lfgK (METESE_21530): flagellar hook-associated protein 1 [K02396]
flgL (METESE_21520): flagellar hook-associated protein 3 [K02397]
fliC_1 (METESE_17810): flagellin [K02406]
fliC_2 (METESE_37780): flagellin [K02406]
METESE_37800: hypothetical protein [K02407]
METESE_37810: hypothetical protein [K02422]
motA (METESE_07050): flagellar motor protein MotA [K02556]
METESE_33910: flagellar motor protein MotP [K02556]
METESE_07040: hypothetical protein [K02557]
METESE_33900: hypothetical protein [K02557]
METESE_21560: hypothetical protein [K02398]
rpoD_1 (METESE_01530): DNA-directed RNA polymerase sigma-70 factor [K03086]
rpoD_2 (METESE_16890): RNA polymerase sigma factor RpoD [K03086]
METESE_19600: RNA polymerase sigma-54 factor [K03092]
fliA (METESE_23750): DNA-directed RNA polymerase sigma-70 factor [K02405]
